Organism: Streptomyces venezuelae ATCC 10712. Proteins placed by automatic annotation (unreviewed entries).

Member: glycerol-3-phosphate dehydrogenase [NAD(P)(+)] (EC 1.1.1.94); glycerol-3-phosphate dehydrogenase (NAD(+)) (EC 1.1.1.8). Genes: gpsA (SVEN_5251, F2R5D3)
  sn-glycerol 3-phosphate + NAD(+) = dihydroxyacetone phosphate + NADH + H(+) [RHEA:11092]
  sn-glycerol 3-phosphate + NADP(+) = dihydroxyacetone phosphate + NADPH + H(+) [RHEA:11096]

Pathway: glycerophospholipid metabolism (membrane lipid metabolism) in Streptomyces venezuelae ATCC 10712.
